Organism: Fragaria vesca
Source: MapMan bin assignment (PLAZA 5.0)

Genes assigned to this bin (1):
- FvH4_2g19960

MapMan bin: Photosynthesis > photophosphorylation > photosystem I > PS-I complex > component PsaE
Identifier: 1.1.4.2.5
Parent bin: Photosynthesis > photophosphorylation > photosystem I > PS-I complex
